A KEGG organism pathway
Organism: Methylacidiphilum kamchatkense (Prokaryotes > Bacteria > Verrucomicrobiota > Methylacidiphilum)
Projected from a reference pathway through KEGG orthologs, so not all of it need apply to this organism.

[Reaction sequence 1 (genes listed for only part of it)]
1. D-Fructose 6-phosphate <=> D-Mannose 6-phosphate. D-Mannose 6-phosphate <=> D-Fructose 6-phosphate (R00772, EC 5.3.1.8). Catalysed by mannose-6-phosphate isomerase: kam1_518.
2. D-Mannose 6-phosphate <=> D-Mannose 1-phosphate. Reaction R01818. No gene is listed for this step.
3. D-Mannose 1-phosphate => GDP-mannose. GTP + D-Mannose 1-phosphate <=> Diphosphate + GDP-mannose (R00885, EC 2.7.7.13). Catalysed by mannose-1-phosphate guanylyltransferase: kam1_528.

[Further reactions]
  D-Fructose 6-phosphate => D-Fructose 1,6-bisphosphate. ATP + D-Fructose 6-phosphate <=> ADP + D-Fructose 1,6-bisphosphate (R00756, EC 2.7.1.11). Catalysed by ATP-dependent phosphofructokinase / diphosphate-dependent phosphofructokinase: kam1_204.
  D-Fructose 1,6-bisphosphate => D-Fructose 6-phosphate. D-Fructose 1,6-bisphosphate + H2O <=> D-Fructose 6-phosphate + Orthophosphate (R00762, EC 3.1.3.11). Catalysed by fructose-1,6-bisphosphatase I / sedoheptulose-1,7-bisphosphatase: kam1_1720; fructose-1,6-bisphosphatase II: glpX (kam1_1377).
  D-Fructose 6-phosphate <=> D-Fructose 1,6-bisphosphate. Diphosphate + D-Fructose 6-phosphate <=> Orthophosphate + D-Fructose 1,6-bisphosphate (R00764, EC 2.7.1.90). Catalysed by ATP-dependent phosphofructokinase / diphosphate-dependent phosphofructokinase: kam1_204.
  D-Fructose 1,6-bisphosphate <=> D-Glyceraldehyde 3-phosphate. D-Fructose 1,6-bisphosphate <=> Glycerone phosphate + D-Glyceraldehyde 3-phosphate (R01068, EC 4.1.2.13). Catalysed by fructose-bisphosphate aldolase, class II: fbaA2 (kam1_1872); fructose-bisphosphate aldolase / 6-deoxy-5-ketofructose 1-phosphate synthase: kam1_189.
  D-Glyceraldehyde 3-phosphate <=> Glycerone phosphate (R01015, EC 5.3.1.1). Catalysed by triosephosphate isomerase (TIM): kam1_1048.
  D-Fructose 1-phosphate <=> Glycerone phosphate + D-Glyceraldehyde (R02568, EC 4.1.2.13). Catalysed by fructose-bisphosphate aldolase, class II: fbaA2; fructose-bisphosphate aldolase / 6-deoxy-5-ketofructose 1-phosphate synthase: kam1_189.
  D-Fructose => D-Fructose 1-phosphate. Protein N(pi)-phospho-L-histidine + D-Fructose <=> Protein histidine + D-Fructose 1-phosphate (R03232, EC 2.7.1.202). Catalysed by fructose PTS system EIIA component: kam1_283.
  D-Allose 6-phosphate <=> D-Allulose 6-phosphate (R09030, EC 5.3.1.6). Catalysed by ribose 5-phosphate isomerase B: rpiB (kam1_1947).

[Compounds on the reference map, across all species]
D-Fructose 6-phosphate; D-Fructose; GDP-mannose; Glycerone phosphate; D-Glyceraldehyde 3-phosphate; D-Mannose; (S)-Lactate; L-Sorbose; alpha-D-Glucose; D-Mannose 6-phosphate; GDP-L-fucose; D-Fructose 1,6-bisphosphate; Mannitol; (S)-Lactaldehyde; Mannan; L-Rhamnose; D-Glyceraldehyde; D-Mannose 1-phosphate; D-Mannitol 1-phosphate; beta-D-Fructose 2,6-bisphosphate; D-Sorbitol; L-Rhamnulose; GDP-D-mannuronate; L-Fucose; D-Fructose 1-phosphate; Sorbitol 6-phosphate; L-Fuculose 1-phosphate; L-Rhamnulose 1-phosphate; GDP-4-dehydro-6-deoxy-D-mannose; Fructan; D-Allose; L-Fuconate; L-Fuculose; (Alginate)n; L-Rhamnonate; L-Rhamnofuranose; 1,4-beta-D-Mannan; Sorbose 1-phosphate; D-Allose 6-phosphate; GDP-6-deoxy-D-talose; L-Fucose 1-phosphate; L-Rhamnono-1,4-lactone; GDP-6-deoxy-D-mannose; beta-D-Fructose 2-phosphate; 2-Dehydro-3-deoxy-L-fuconate; 2-Dehydro-3-deoxy-L-rhamnonate; (beta-D-Mannuronate)n; Oligouronide with 4-deoxy-alpha-L-erythro-hex-4-enopyranuronosyl group; ADP-mannose; 2-(alpha-D-Mannosyl)-3-phosphoglycerate; 2-O-(alpha-D-Mannosyl)-D-glycerate; L-Fucono-1,5-lactone; D-Allulose 6-phosphate; 2,4-Diketo-3-deoxy-L-fuconate; beta-L-Fucopyranose

The pathway described above: Fructose and mannose metabolism - Methylacidiphilum kamchatkense
KEGG pathway mkc00051
Class: Metabolism > Carbohydrate metabolism

[Related pathways]
  Glycolysis / Gluconeogenesis; Galactose metabolism; Ascorbate and aldarate metabolism; Amino sugar and nucleotide sugar metabolism; Pyruvate metabolism
